Biotin metabolism - Rickettsia monacensis
KEGG pathway rmc00780
Organism: Rickettsia monacensis (Prokaryotes > Bacteria > Alphaproteobacteria > Rickettsia)
The steps and any description are KEGG's general ones. This genome's genes are matched to them by orthology.
Class: Metabolism > Metabolism of cofactors and vitamins

Pimeloyl-ACP biosynthesis, BioC-BioH pathway, malonyl-ACP => pimeloyl-ACP (module M00572, partly present)
1) Malonyl-[acyl-carrier protein] => Malonyl-[acp] methyl ester. Reaction R09543. No gene is listed for this step.
2) Malonyl-[acp] methyl ester => 3-Ketoglutaryl-[acp] methyl ester. Malonyl-[acp] methyl ester + Malonyl-[acyl-carrier protein] <=> 3-Ketoglutaryl-[acp] methyl ester + CO2 + Acyl-carrier protein (R10115, EC 2.3.1.179). Catalysed by 3-oxoacyl-[acyl-carrier-protein] synthase II: fabF (RMONA_00590).
3) 3-Ketoglutaryl-[acp] methyl ester => 3-Hydroxyglutaryl-[acp] methyl ester. 3-Ketoglutaryl-[acp] methyl ester + NADPH + H+ <=> 3-Hydroxyglutaryl-[acp] methyl ester + NADP+ (R10116, EC 1.1.1.100). Catalysed by 3-oxoacyl-[acyl-carrier protein] reductase: fabG (RMONA_00600).
4) 3-Hydroxyglutaryl-[acp] methyl ester => Enoylglutaryl-[acp] methyl ester. 3-Hydroxyglutaryl-[acp] methyl ester <=> Enoylglutaryl-[acp] methyl ester + H2O (R10117, EC 4.2.1.59). Catalysed by 3-hydroxyacyl-[acyl-carrier-protein] dehydratase: fabZ (RMONA_02210).
5) Enoylglutaryl-[acp] methyl ester => Glutaryl-[acp] methyl ester. Enoylglutaryl-[acp] methyl ester + NADPH + H+ <=> Glutaryl-[acp] methyl ester + NADP+ (R10118, EC 1.3.1.10). Catalysed by enoyl-[acyl-carrier protein] reductase I: fabI (RMONA_05365).
6) Glutaryl-[acp] methyl ester => 3-Ketopimeloyl-[acp] methyl ester. Glutaryl-[acp] methyl ester + Malonyl-[acyl-carrier protein] <=> 3-Ketopimeloyl-[acp] methyl ester + CO2 + Acyl-carrier protein (R10119, EC 2.3.1.179). Catalysed by 3-oxoacyl-[acyl-carrier-protein] synthase II: fabF.
7) 3-Ketopimeloyl-[acp] methyl ester => 3-Hydroxypimeloyl-[acp] methyl ester. 3-Ketopimeloyl-[acp] methyl ester + NADPH + H+ <=> 3-Hydroxypimeloyl-[acp] methyl ester + NADP+ (R10120, EC 1.1.1.100). Catalysed by 3-oxoacyl-[acyl-carrier protein] reductase: fabG.
8) 3-Hydroxypimeloyl-[acp] methyl ester => Enoylpimeloyl-[acp] methyl ester. 3-Hydroxypimeloyl-[acp] methyl ester <=> Enoylpimeloyl-[acp] methyl ester + H2O (R10121, EC 4.2.1.59). Catalysed by 3-hydroxyacyl-[acyl-carrier-protein] dehydratase: fabZ.
9) Enoylpimeloyl-[acp] methyl ester => Pimeloyl-[acyl-carrier protein] methyl ester. Enoylpimeloyl-[acp] methyl ester + NADPH + H+ <=> Pimeloyl-[acyl-carrier protein] methyl ester + NADP+ (R10122, EC 1.3.1.10). Catalysed by enoyl-[acyl-carrier protein] reductase I: fabI.
10) Pimeloyl-[acyl-carrier protein] methyl ester => Pimeloyl-[acyl-carrier protein]. Reaction R09725. No gene is listed for this step.

Further reactions
Biotin => Biotinyl-5'-AMP. ATP + Biotin <=> Diphosphate + Biotinyl-5'-AMP (R01074, EC 6.3.4.15). Catalysed by BirA family transcriptional regulator, biotin operon repressor / biotin---[acetyl-CoA-carboxylase] ligase: birA (RMONA_06630).
Biotinyl-5'-AMP => Holo-[carboxylase]. Biotinyl-5'-AMP + Apo-[carboxylase] <=> AMP + Holo-[carboxylase] (R05145, EC 6.3.4.15). Catalysed by BirA family transcriptional regulator, biotin operon repressor / biotin---[acetyl-CoA-carboxylase] ligase: birA.
